MapMan bin: RNA biosynthesis > RNA polymerase II-dependent transcription > transcription co-activation > MEDIATOR complex > middle module > component MED7
Species: Prasinoderma coloniale
Database: MapMan bin assignment (PLAZA 5.0)
Identifier: 15.3.4.4.2.2
Parent bin: RNA biosynthesis > RNA polymerase II-dependent transcription > transcription co-activation > MEDIATOR complex > middle module

Genes assigned to this bin (1):
- PRCOL_00002553
